Organism: Accipiter nisus. Proteins placed by automatic annotation (unreviewed entries).

Sub-pathway: lanosterol from farnesyl diphosphate
Step 1 of 3: squalene synthase (EC 2.5.1.21). Genes: ENSANIG00000016500.1 (A0A8B9S0J6)
  2 (2E,6E)-farnesyl diphosphate + NADPH + H(+) = squalene + 2 diphosphate + NADP(+) [RHEA:32295]
  2 (2E,6E)-farnesyl diphosphate + NADH + H(+) = squalene + 2 diphosphate + NAD(+) [RHEA:32299]
  2 (2E,6E)-farnesyl diphosphate = presqualene diphosphate + diphosphate [RHEA:22672]
  presqualene diphosphate + NADPH + H(+) = squalene + diphosphate + NADP(+) [RHEA:22232]
  presqualene diphosphate + NADH + H(+) = squalene + diphosphate + NAD(+) [RHEA:22228]
Step 2 of 3: squalene monooxygenase (EC 1.14.14.17). Genes: ENSANIG00000008564.1 (A0A8B9MQJ8)
  squalene + reduced [NADPH--hemoprotein reductase] + O2 = (S)-2,3-epoxysqualene + oxidized [NADPH--hemoprotein reductase] + H2O + H(+) [RHEA:25282]

Pathway: lanosterol biosynthesis (terpene metabolism) in Accipiter nisus.
